One subsystem of EMBL GEMs Tenuibacillus multivorans CGMCC 1 3442, a genome-scale metabolic model of Tenuibacillus multivorans CGMCC 1 3442: 8 reactions and 8 genes.
The model file names no subsystems; reactions are grouped by the subsystem or pathway that their identifiers have in BiGG, VMH, KEGG or MetaCyc, so a group may be only a fragment of its pathway.

1. Dihydrofolate reductase
   7,8-Dihydrofolate + Nicotinamide adenine dinucleotide phosphate <=> Nicotinamide adenine dinucleotide phosphate - reduced + Folate  (cytosol)
   Genes: WP_093857041.1

2. Formate-tetrahydrofolate ligase, EC 6.3.4.3
   ATP + Formate + 5,6,7,8-Tetrahydrofolate => 10-Formyltetrahydrofolate + ADP + Phosphate  (cytosol)
   Genes: WP_093857751.1

3. Methenyltetrahydrofolate cyclohydrolase, EC 3.5.4.9
   H2O + 5,10-Methenyltetrahydrofolate <=> 10-Formyltetrahydrofolate + H+  (cytosol)
   Genes: WP_093856052.1 or WP_093857751.1

4. Glycolaldehyde dehydrogenase, EC 1.2.1.21
   Glycolaldehyde + H2O + Nicotinamide adenine dinucleotide => Glycolate + 2 H+ + Nicotinamide adenine dinucleotide - reduced  (cytosol)
   Genes: WP_093856822.1 or WP_093857167.1 or WP_093857853.1

5. 2-amino-4-hydroxy-6-hydroxymethyldihydropteridine diphosphokinase
   ATP + 2 Amino 4 hydroxy 6 hydroxymethyl 7 8 dihydropteridine => AMP + H+ + 2 Amino 4 hydroxy 6 hydroxymethyl 7 8 dihydropteridine diphosphate  (cytosol)
   Genes: WP_093855059.1

6. Dihydropteroate synthase, EC 2.5.1.15
   4-Aminobenzoate + 2 Amino 4 hydroxy 6 hydroxymethyl 7 8 dihydropteridine diphosphate => Dihydropteroate + Diphosphate  (cytosol)
   Genes: WP_093855541.1

7. Methylenetetrahydrofolate dehydrogenase (NADP), EC 1.5.1.5
   5,10-Methylenetetrahydrofolate + Nicotinamide adenine dinucleotide phosphate <=> 5,10-Methenyltetrahydrofolate + Nicotinamide adenine dinucleotide phosphate - reduced  (cytosol)
   Genes: WP_093856052.1 or WP_093857751.1

8. Methylenetetrahydrofolate dehydrogenase  NAD, EC 1.5.1.15
   5,10-Methylenetetrahydrofolate + Nicotinamide adenine dinucleotide => 5,10-Methenyltetrahydrofolate + Nicotinamide adenine dinucleotide - reduced  (cytosol)
   Genes: WP_093857751.1

Subsystem: Folate Metabolism